Target: A6IIB9
Organism: Rattus norvegicus (translated from human by orthology)
Evidence: text mining, prediction, high-throughput screens or automatic expansion of pathway diagrams; not curated as such by hand
Identifier: A6IIB9

Text-mined or predicted regulation:
1. Transcription factors without a cited paper, each regulates transcription of A6IIB9: A0A8I5ZMQ8, Foxa1, Foxp1, Gata2, Gata3, Prdm14, Runx1, Tal1, Tfap2c [PAZAR, DoRothEA confidence D]; Ep300 [ENCODE-distal]; Esr1 [ARACNe-GTEx, PAZAR, DoRothEA confidence D]; Rad21 [ENCODE-proximal]